L-alanine degradation via transaminase pathway in Talaromyces islandicus

Class: Amino-acid degradation. Proteins placed by automatic annotation (unreviewed entries).

Other members. Genes: PISL3812_01409 (A0A0U1LMN7)
